Protein neddylation in Monosiga brevicollis

Class: Protein modification. Proteins placed by automatic annotation (unreviewed entries).

Other members. Genes: MONBRDRAFT_34910 (A9US66), MONBRDRAFT_30271 (A9VDH4)
